One subsystem of Af_c (haecon-GEM), a genome-scale metabolic model of Haemonchus contortus: 18 reactions and 2 genes.

- H2O + tridecanoyl-CoA => CoA + H+ + tridecylic acid in the cytosol. Tridecanoyl-CoA hydrolase (EC 3.1.2.2), encoded by V3C99_013198.
- H2O + pentadecanoyl-CoA => CoA + H+ + pentadecylic acid in the cytosol. Pentadecanoyl-CoA hydrolase (EC 3.1.2.2), encoded by V3C99_013198.
- H2O + heptadecanoyl-CoA => CoA + H+ + margaric acid in the cytosol. Heptadecanoyl-CoA hydrolase (EC 3.1.2.2), encoded by V3C99_013198.
- (10Z)-heptadecenoyl-CoA + H2O => (10Z)-heptadecenoic acid + CoA + H+ in the cytosol. (10Z)-heptadecenoyl-CoA hydrolase (EC 3.1.2.2), encoded by V3C99_013198.
- 9-heptadecenoyl-CoA + H2O => 9-heptadecylenic acid + CoA + H+ in the cytosol. 9-heptadecenoyl-CoA hydrolase (EC 3.1.2.2), encoded by V3C99_013198.
- (7Z)-octadecenoyl-CoA + H2O => (7Z)-octadecenoic acid + CoA + H+ in the cytosol. (7Z)-octadecenoyl-CoA hydrolase (EC 3.1.2.2), encoded by V3C99_013198.
- H2O + nonadecanoyl-CoA => CoA + H+ + nonadecylic acid in the cytosol. Nonadecanoyl-CoA hydrolase (EC 3.1.2.2), encoded by V3C99_017659.
- H2O + heneicosanoyl-CoA => CoA + H+ + heneicosanoic acid in the cytosol. Heneicosanoyl-CoA hydrolase (EC 3.1.2.2), encoded by V3C99_017659.
- H2O + tricosanoyl-CoA => CoA + H+ + tricosanoic acid in the cytosol. Tricosanoyl-CoA hydrolase (EC 3.1.2.2), encoded by V3C99_017659.
- H2O + tetracosanoyl-CoA => CoA + H+ + lignocerate in the cytosol. Tetracosenoyl-CoA hydrolase (EC 3.1.2.2), encoded by V3C99_017659.
- (15Z)-tetracosenoyl-CoA + H2O => CoA + H+ + nervonic acid in the cytosol. (15Z)-tetracosenoyl-CoA hydrolase (EC 3.1.2.2), encoded by V3C99_017659.
- H2O + hexacosanoyl-CoA => cerotic acid + CoA + H+ in the cytosol. Hexacosanoyl-CoA hydrolase (EC 3.1.2.2), encoded by V3C99_017659.
- H2O + hexacosenoyl-CoA => CoA + H+ + ximenic acid in the cytosol. Hexacosenoyl-CoA hydrolase (EC 3.1.2.2), encoded by V3C99_017659.
- (9Z,12Z,15Z,18Z,21Z)-tetracosapentaenoyl-CoA + H2O => (9Z,12Z,15Z,18Z,21Z)-TPA + CoA + H+ in the cytosol. (9Z,12Z,15Z,18Z,21Z)-tetracosapentaenoyl-CoA hydrolase (EC 3.1.2.2), encoded by V3C99_017659.
- (6Z,9Z,12Z,15Z,18Z,21Z)-tetracosahexaenoyl-CoA + H2O => (6Z,9Z,12Z,15Z,18Z,21Z)-THA + CoA + H+ in the cytosol. (6Z,9Z,12Z,15Z,18Z,21Z)-tetracosahexaenoyl-CoA hydrolase (EC 3.1.2.2), encoded by V3C99_017659.
- 12,15,18,21-tetracosatetraenoyl-CoA + H2O => 12,15,18,21-tetracosatetraenoic acid + CoA + H+ in the cytosol. 12,15,18,21-tetracosatetraenoyl-CoA hydrolase (EC 3.1.2.2), encoded by V3C99_017659.
- (9Z,12Z,15Z,18Z)-tetracosatetraenoyl-CoA + H2O => (9Z,12Z,15Z,18Z)-TTA + CoA + H+ in the cytosol. (9Z,12Z,15Z,18Z)-tetracosatetraenoyl-CoA hydrolase (EC 3.1.2.2), encoded by V3C99_017659.
- (6Z,9Z,12Z,15Z,18Z)-tetracosapentaenoyl-CoA + H2O => (6Z,9Z,12Z,15Z,18Z)-TPA + CoA + H+ in the cytosol. (6Z,9Z,12Z,15Z,18Z)-tetracosapentaenoyl-CoA hydrolase (EC 3.1.2.2), encoded by V3C99_017659.

Subsystem: Acyl-CoA hydrolysis